Pathway: Pentose phosphate pathway - Pogona vitticeps (central bearded dragon)
KEGG pathway pvt00030
Organism: Pogona vitticeps (central bearded dragon) (Eukaryotes > Animals > Reptiles > Squamata)
The steps and any description are KEGG's general ones. This genome's genes are matched to them by orthology.
Class: Metabolism > Carbohydrate metabolism

The pentose phosphate pathway is a process of glucose turnover that produces NADPH as reducing equivalents and pentoses as essential parts of nucleotides. There are two different phases in the pathway. One is irreversible oxidative phase in which glucose-6P is converted to ribulose-5P by oxidative decarboxylation, and NADPH is generated. The other is reversible non-oxidative phase in which phosphorylated sugars are interconverted to generate xylulose-5P, ribulose-5P, and ribose-5P. Phosphoribosyl pyrophosphate (PRPP) formed from ribose-5P is an activated compound used in the biosynthesis of histidine and purine/pyrimidine nucleotides. This pathway map also shows the Entner-Doudoroff pathway where 6-P-gluconate is dehydrated and then cleaved into pyruvate and glyceraldehyde-3P.

Pentose phosphate pathway (Pentose phosphate cycle) (module M00004, complete in this genome):
Step 1: beta-D-Glucose 6-phosphate => D-Glucono-1,5-lactone 6-phosphate. beta-D-Glucose 6-phosphate + NADP+ <=> D-Glucono-1,5-lactone 6-phosphate + NADPH + H+ (R02736, EC 1.1.1.363, 1.1.1.49). Catalysed by glucose-6-phosphate 1-dehydrogenase: G6PD (110089200); hexose-6-phosphate dehydrogenase: H6PD (110073255). Alternatively: beta-D-Glucose 6-phosphate + NAD+ <=> D-Glucono-1,5-lactone 6-phosphate + NADH + H+ (R10907, EC 1.1.1.363). Catalysed by glucose-6-phosphate 1-dehydrogenase: G6PD.
Step 2: D-Glucono-1,5-lactone 6-phosphate => 6-Phospho-D-gluconate. D-Glucono-1,5-lactone 6-phosphate + H2O <=> 6-Phospho-D-gluconate (R02035, EC 3.1.1.31). Catalysed by 6-phosphogluconolactonase: PGLS (110071734); hexose-6-phosphate dehydrogenase: H6PD.
Step 3: 6-Phospho-D-gluconate => D-Ribulose 5-phosphate. 6-Phospho-D-gluconate + NADP+ <=> D-Ribulose 5-phosphate + CO2 + NADPH + H+ (R01528, EC 1.1.1.44). Catalysed by 6-phosphogluconate dehydrogenase: PGD (110073240). Alternatively: 6-Phospho-D-gluconate + NAD+ <=> D-Ribulose 5-phosphate + CO2 + NADH + H+ (R10221, EC 1.1.1.343). Catalysed by 6-phosphogluconate dehydrogenase: PGD.
Step 4: D-Ribulose 5-phosphate <=> D-Xylulose 5-phosphate (R01529, EC 5.1.3.1). Catalysed by ribulose-phosphate 3-epimerase: RPE (110072391).
Step 5: From the product of step 3: D-Ribulose 5-phosphate <=> D-Ribose 5-phosphate. D-Ribose 5-phosphate <=> D-Ribulose 5-phosphate (R01056, EC 5.3.1.6). Catalysed by ribose 5-phosphate isomerase A: RPIA (110086346).
Step 6: D-Ribose 5-phosphate + D-Xylulose 5-phosphate <=> Sedoheptulose 7-phosphate + D-Glyceraldehyde 3-phosphate. Sedoheptulose 7-phosphate + D-Glyceraldehyde 3-phosphate <=> D-Ribose 5-phosphate + D-Xylulose 5-phosphate (R01641, EC 2.2.1.1). Catalysed by transketolase: TKTL1 (110078658), TKT (110084476).
Step 7: Sedoheptulose 7-phosphate + D-Glyceraldehyde 3-phosphate <=> D-Erythrose 4-phosphate + D-Fructose 6-phosphate (R08575, EC 2.2.1.2). Catalysed by transaldolase: TALDO1 (110074178).
Step 8: D-Erythrose 4-phosphate + D-Xylulose 5-phosphate <=> D-Fructose 6-phosphate + D-Glyceraldehyde 3-phosphate. D-Fructose 6-phosphate + D-Glyceraldehyde 3-phosphate <=> D-Erythrose 4-phosphate + D-Xylulose 5-phosphate (R01067, EC 2.2.1.1). Catalysed by transketolase: TKTL1, TKT.
Step 9: D-Fructose 6-phosphate <=> alpha-D-Glucose 6-phosphate. alpha-D-Glucose 6-phosphate <=> D-Fructose 6-phosphate (R13199, EC 5.3.1.9). Catalysed by glucose-6-phosphate isomerase: GPI (110081282).
Step 10: alpha-D-Glucose 6-phosphate <=> beta-D-Glucose 6-phosphate (R02739, EC 5.3.1.9). Catalysed by glucose-6-phosphate isomerase: GPI.

Further reactions:
  D-Fructose 6-phosphate => D-Fructose 1,6-bisphosphate. ATP + D-Fructose 6-phosphate <=> ADP + D-Fructose 1,6-bisphosphate (R00756, EC 2.7.1.11). Catalysed by 6-phosphofructokinase 1: PFKM (110071755), PFKP (110071886), PFKL (110075821).
  D-Fructose 1,6-bisphosphate <=> D-Glyceraldehyde 3-phosphate. D-Fructose 1,6-bisphosphate <=> Glycerone phosphate + D-Glyceraldehyde 3-phosphate (R01068, EC 4.1.2.13). Catalysed by fructose-bisphosphate aldolase, class I: ALDOB (110077747), ALDOA (110081773), ALDOC (110084288).
  D-Ribose 5-phosphate <=> 5-Phospho-alpha-D-ribose 1-diphosphate. ATP + D-Ribose 5-phosphate <=> AMP + 5-Phospho-alpha-D-ribose 1-diphosphate (R01049, EC 2.7.6.1). Catalysed by ribose-phosphate pyrophosphokinase: PRPS2 (110075475), PRPS1 (110080144).
  D-Fructose 1,6-bisphosphate => D-Fructose 6-phosphate. D-Fructose 1,6-bisphosphate + H2O <=> D-Fructose 6-phosphate + Orthophosphate (R00762, EC 3.1.3.11). Catalysed by fructose-1,6-bisphosphatase I: 110085542, 110085547.
  alpha-D-Glucose 6-phosphate <=> beta-D-Fructose 6-phosphate (R02740, EC 5.3.1.9). Catalysed by glucose-6-phosphate isomerase: GPI.
  D-Gluconic acid => 6-Phospho-D-gluconate. ATP + D-Gluconic acid <=> ADP + 6-Phospho-D-gluconate (R01737, EC 2.7.1.12). Catalysed by gluconokinase: IDNK (110089631).
  D-Glycerate => 2-Phospho-D-glycerate. D-Glycerate + ATP <=> 2-Phospho-D-glycerate + ADP (R08572, EC 2.7.1.165). Catalysed by glycerate 2-kinase: GLYCTK (110084481).
  D-Glucono-1,5-lactone => D-Gluconic acid. D-Glucono-1,5-lactone + H2O <=> D-Gluconic acid (R01519, EC 3.1.1.17). Catalysed by gluconolactonase: 110080695, 110080698.
  D-Ribose <=> D-Ribose 5-phosphate. ATP + D-Ribose <=> ADP + D-Ribose 5-phosphate (R01051, EC 2.7.1.15). Catalysed by ribokinase: RBKS (110078700).
  alpha-D-Ribose 1-phosphate <=> D-Ribose 5-phosphate (R01057, EC 5.4.2.2, 5.4.2.7). Catalysed by phosphoglucomutase: PGM1 (110086661); phosphoglucomutase / phosphopentomutase: PGM2 (110075218).
  Sedoheptulose => Sedoheptulose 7-phosphate. ATP + Sedoheptulose <=> ADP + Sedoheptulose 7-phosphate (R01844, EC 2.7.1.14). Catalysed by sedoheptulokinase: SHPK (110087379).
  2-Deoxy-D-ribose 1-phosphate <=> 2-Deoxy-D-ribose 5-phosphate (R02749, EC 5.4.2.7). Catalysed by phosphoglucomutase / phosphopentomutase: PGM2.
  2-Deoxy-D-ribose 5-phosphate <=> D-Glyceraldehyde 3-phosphate. 2-Deoxy-D-ribose 5-phosphate <=> D-Glyceraldehyde 3-phosphate + Acetaldehyde (R01066, EC 4.1.2.4). Catalysed by deoxyribose-phosphate aldolase: DERA (110087121).
  Deoxyribose <=> 2-Deoxy-D-ribose 5-phosphate. 2-Deoxy-D-ribose 5-phosphate + ADP <=> Deoxyribose + ATP (R02750, EC 2.7.1.15). Catalysed by ribokinase: RBKS.

Modules complete in this genome:
  Pentose phosphate pathway (Pentose phosphate cycle) (M00004)
  PRPP biosynthesis, ribose-5P => PRPP (M00005)
  Pentose phosphate pathway, oxidative phase, glucose-6P => ribulose-5P (M00006)
  Pentose phosphate pathway, non-oxidative phase, fructose-6P => ribose-5P (M00007)
